Organism: Dickeya fangzhongdai. Proteins placed by automatic annotation (unreviewed entries).

Member: preQ1 synthase (EC 1.7.1.13). Genes: queF (CVE23_04800, A0A2K8QIM6)
  7-aminomethyl-7-carbaguanine + 2 NADP(+) = 7-cyano-7-carbaguanine + 2 NADPH + 3 H(+) [RHEA:13409]
Member: tRNA-guanosine(34) preQ1 transglycosylase (EC 2.4.2.29). Genes: tgt (CVE23_05830, A0A2K8QJ58)
  7-aminomethyl-7-carbaguanine + guanosine(34) in tRNA = 7-aminomethyl-7-carbaguanosine(34) in tRNA + guanine [RHEA:24104]
Member: S-adenosylmethionine:tRNA ribosyltransferase-isomerase (EC 2.4.99.17). Genes: queA (CVE23_05825, A0A2K8QTZ8)
  7-aminomethyl-7-carbaguanosine(34) in tRNA + S-adenosyl-L-methionine = epoxyqueuosine(34) in tRNA + adenine + L-methionine + 2 H(+) [RHEA:32155]
Member: epoxyqueuosine reductase (EC 1.17.99.6). Genes: queH (CVE23_09195, A0A2K8QKW3), queG (CVE23_19500, A0A2K8QR91)
  epoxyqueuosine(34) in tRNA + AH2 = queuosine(34) in tRNA + A + H2O [RHEA:32159]

Pathway: tRNA-queuosine biosynthesis (trna modification) in Dickeya fangzhongdai.
